tetrahydrofolate biosynthesis

Organism: Zea mays CML52
Source: MaizeGDB_E2P2_CML52 E2P2 pathway table (computationally predicted pathway/genome database)

Identifier: PWY-6614
Synonyms: folic acid biosynthesis I; folate biosynthesis I; THF biosynthesis I
Pathway class: Folate Biosynthesis
Linked pathways: 5,6,7,8-tetrahydrofolate -> folate polyglutamylation; (7,8-dihydropterin-6-yl)methyl diphosphate -> 6-hydroxymethyl-dihydropterin diphosphate biosynthesis I; 4-aminobenzoate -> 4-aminobenzoate biosynthesis; a tetrahydrofolate -> folate polyglutamylation
Evidence in the reference record: experimental

Summary (from the reference record of this pathway):
General Background Tetrahydrofolate (vitamin B9) and its derivatives, commonly termed folates, are essential cofactors that facilitate the transfer of one-carbon units from donor molecules into important biosynthetic pathways leading to methionine, purine, and pyrimidine biosynthesis. Folates also mediate the interconversion of serine and glycine, play a role in histidine catabolism [PMID 11001804], and in plants are also involved in photorespiration, amino acid metabolism and chloroplastic protein biosynthesis [PMID 11960743] [PMID 12644692]. Folates are abundant in green leaves, and folic acid was initially isolated from a large amount (four tons) of spinach leaves. The name folate is derived from the Latin folium (leaf) [PMID 3067148]. Folates are modified by the addition of glutamate moieties conjugated one to another via a series of γ-glutamyl links to form an oligo-γ-glutamyl tail. The polyglutamylated forms are usually preferred by the enzymes that use folates since the turnover rate of those compounds is markedly increased [PMID 9190084]. In addition, in eukaryotic cells the glutamylated forms of folate facilitate the retention of the vitamin within the cell and its subcellular compartments [PMID 1916088]. The product of this pathway, tetrahydropteroyl mono-L-glutamate (tetrahydropteroylmonoglutamate, H4PteGlu1, THF), is merely the parent structure of this large family of coenzymes. Members of the family differ in the oxidation state of the pteridine ring, the character of the one-carbon substituent at the N5 and N10 positions (see folate transformations I), and the number of conjugated glutamate residues (see folate polyglutamylation). About This Pathway This pathway for the de novo biosynthesis of folates is found in bacteria, fungi, and plants. Folates are tripartite molecules and are made up of a pterin, 4-aminobenzoate and L-glutamate moieties. The first two are synthesized from GTP and chorismate, respectively (see pathway 6-hydroxymethyl-dihydropterin diphosphate biosynthesis I for the biosynthesis of the former). The consecutive action of the FolK, FolP, FolC, and FolA enzymes finally produces the final product, tetrahydropteroyl mono-L-glutamate [PMID 12039964]. In plants the pterin moiety is formed from GTP in the cytosol, which couples to pABA (synthesized in plastids) in mitochondria followed by subsequent glutamylation and reduction steps which may take place in cytosol, mitochondria and plastids [PMID 11960743, 11752472]. The recent discovery that folylpolyglutamate synthases are present in cytosol, mitochondria and plastids with each of them encoded by a different gene in Arabidopsis thaliana [PMID 11752472] points to the fact that at least parts of the pathway can be carried out independently in those compartments. In addition to the de novo pathway, many organisms also possess salvage pathways that are used to re-synthesize tetrahydrofolate from breakdown products of folates in the cell, such as 5 or 10-formyl-tetrahydrofolate. About Folates In Animals While plants and many microorganisms can synthesize folate coenzymes by the de novo synthesis pathway, vertebrates are absolutely dependent on nutritional sources, making folate a vitamin. Food folates exist mainly as N5-methyl-tetrahydropteroyl mono-L-glutamate (5-methyl-H4PteGlun) and 10-formyl-tetrahydrofolate mono-L-glutamate (formyl-H4PteGlun) [PMID 405403]. Polyglutamyl folates are hydrolyzed to folylmonoglutamates by γ-glutamyl hydrolase, and metabolized within the enterocyte into 5-methyl-H4PteGlu1. This monoglutamyl folate coenzyme is the plasma form of the vitamin [PMID 13906633, 2736319], and is transported to peripheral tissues where it is demethylated by the vitamin B12-dependent folylpolyglutamate γ-glutamyl hydrolase to monoglutamyl tetrahydrofolate (H4PteGlu1). Insufficient supply of the vitamin in vertebrates leads to anemia in adults, and has been shown to cause neural tube malformation in human embryos [PMID 11744531]. In addition, folate defficiency has been linked to a number of other birth defects, several types of cancer, dementia, affective disorders, Down's syndrom, and serious conditions affecting pregnancy outcome (for a review, see [PMID 11001804]).

Steps:
1. (7,8-dihydropterin-6-yl)methyl diphosphate + 4-aminobenzoate => 7,8-dihydropteroate + diphosphate (EC 2.5.1.15; H2PTEROATESYNTH-RXN)
   enzyme: dihydropteroate synthase, encoded by Zm00019ab308180
2. L-glutamate + 7,8-dihydropteroate + ATP => H+ + 7,8-dihydrofolate monoglutamate + phosphate + ADP (EC 6.3.2.12; DIHYDROFOLATESYNTH-RXN)
   enzyme: dihydrofolate synthase, encoded by Zm00019ab130780, Zm00019ab396430
3. a 7,8-dihydrofolate + NADPH + H+ => a tetrahydrofolate + NADP+ (EC 1.5.1.3; DIHYDROFOLATEREDUCT-RXN)
   enzyme: dihydrofolate reductase, encoded by Zm00019ab026960, Zm00019ab078940, Zm00019ab108340, Zm00019ab109370, Zm00019ab160190, Zm00019ab169800, Zm00019ab318940

Genes (10): Zm00019ab308180, Zm00019ab130780, Zm00019ab396430, Zm00019ab026960, Zm00019ab078940, Zm00019ab108340, Zm00019ab109370, Zm00019ab160190, Zm00019ab169800, Zm00019ab318940
